Organism: Triticum aestivum
Source: MapMan bin assignment (PLAZA 5.0)

Genes assigned to this bin (3):
- LOC123103623 (enolase 1, chloroplastic)
- LOC123111836 (enolase 1, chloroplastic)
- LOC123121400 (enolase 1, chloroplastic)

MapMan bin: Carbohydrate metabolism > plastidial glycolysis > enolase
Identifier: 3.12.7
Parent bin: Carbohydrate metabolism > plastidial glycolysis
